N-acetylneuraminate degradation in Paramormyrops kingsleyae

Class: Amino-sugar metabolism. Proteins placed by automatic annotation (unreviewed entries).

Sub-pathway: D-fructose 6-phosphate from N-acetylneuraminate
Step 4 of 5: N-acetylglucosamine-6-phosphate deacetylase (EC 3.5.1.25). Genes: ENSPKIG00000022364.1 (A0A3B3QJ45)
  N-acetyl-D-glucosamine 6-phosphate + H2O = D-glucosamine 6-phosphate + acetate [RHEA:22936]

Not placed at a step:
Member: N-acylglucosamine 2-epimerase (EC 5.1.3.8). Genes: ENSPKIG00000007655.1 (A0A3B3S1I7)
  an N-acyl-D-glucosamine = an N-acyl-D-mannosamine [RHEA:19033]
